DUMP biosynthesis in Sphaerisporangium siamense

Class: Pyrimidine metabolism. Proteins placed by automatic annotation (unreviewed entries).

Sub-pathway: dUMP from dCTP
Step 1 of 1: dCTP deaminase (dUMP-forming) (EC 3.5.4.30). Genes: dcd (BJ982_000183, A0A7W7D1K5)
  dCTP + 2 H2O = dUMP + NH4(+) + diphosphate [RHEA:19205]

Sub-pathway: dUMP from dCTP (dUTP route)
Step 2 of 2: dUTP diphosphatase (EC 3.6.1.23). Genes: dut (BJ982_004248, A0A7W7D9E7)
  dUTP + H2O = dUMP + diphosphate + H(+) [RHEA:10248]
